One subsystem of EMBL GEMs Treponema lecithinolyticum ATCC 700332, a genome-scale metabolic model of Treponema lecithinolyticum ATCC 700332: 20 reactions and 22 genes.
The model file names no subsystems; reactions are grouped by the subsystem or pathway that their identifiers have in BiGG, VMH, KEGG or MetaCyc, so a group may be only a fragment of its pathway.

reaction | equation | compartment | EC | gene rule | PMID
Alcohol dehydrogenase (ethanol, NADP) | Ethanol + NADP+ ⇌ Acetaldehyde + H+ + NADPH | cytosol | 1.1.1.1, 1.1.1.184, 1.1.1.2 | HMPREF9193_RS09925 [WP_040848113_1] | -
Enolase | D-Glycerate 2-phosphate ⇌ H2O + Phosphoenolpyruvate | cytosol | 4.2.1.11 | eno [WP_021686143_1] | -
Glucose-1-phosphatase | D-Glucose 1-phosphate + H2O → D-Glucose + Phosphate | periplasm | 3.1.3.10 | HMPREF9193_RS08280 [WP_040848028_1] | -
Glucose 6 phosphate isomerase | Beta D glucose 6 phosphate ⇌ D-Fructose 6-phosphate | cytosol | 5.3.1.9 | HMPREF9193_RS06750 [WP_021687347_1] | -
Phosphofructokinase | ATP + D-Fructose 6-phosphate → ADP + D-Fructose 1,6-bisphosphate + H+ | cytosol | 2.7.1.11 | HMPREF9193_RS01640 [WP_021686303_1] | -
Fructose-bisphosphate aldolase | D-Fructose 1,6-bisphosphate ⇌ Dihydroxyacetone phosphate + Glyceraldehyde 3-phosphate | cytosol | 4.1.2.13 | WP_021686218.1 or HMPREF9193_RS04140 [WP_021686817_1] or HMPREF9193_RS08750 [WP_021687758_1] | -
Triose-phosphate isomerase | Dihydroxyacetone phosphate ⇌ Glyceraldehyde 3-phosphate | cytosol | 5.3.1.1 | HMPREF9193_RS06055 [WP_021687204_1] or tpiA [WP_021687778_1] | -
Glyceraldehyde-3-phosphate dehydrogenase | Glyceraldehyde 3-phosphate + NAD+ + Phosphate ⇌ 3-Phospho-D-glyceroyl phosphate + H+ + NADH | cytosol | 1.2.1.59 | gap [WP_021687074_1] | -
Phosphoglycerate kinase | 3-Phospho-D-glycerate + ATP ⇌ 3-Phospho-D-glyceroyl phosphate + ADP | cytosol | 2.7.2.3 | HMPREF9193_RS06055 [WP_021687204_1] | -
Phosphofructokinase (ppi-dependent | D-Fructose 6-phosphate + Diphosphate → D-Fructose 1,6-bisphosphate + H+ + Phosphate | cytosol | 2.7.1.90 | HMPREF9193_RS06065 [WP_021687206_1] | -
Glucose-6-phosphate isomerase | D-Glucose 6-phosphate ⇌ D-Fructose 6-phosphate | cytosol | 5.3.1.9 | HMPREF9193_RS06750 [WP_021687347_1] | -
Hexokinase (D-glucose:ATP) | ATP + D-Glucose → ADP + D-Glucose 6-phosphate + H+ | cytosol | 2.7.1.2 | HMPREF9193_RS01010 [WP_021686176_1] or WP_021687298.1 or HMPREF9193_RS08760 [WP_021687761_1] | -
PEPCK re | GTP + Oxaloacetate → CO2 + GDP + Phosphoenolpyruvate | cytosol | 4.1.1.32 | HMPREF9193_RS02280 [WP_021686437_1] | -
Phosphoglycerate mutase | D-Glycerate 2-phosphate ⇌ 3-Phospho-D-glycerate | cytosol | 5.4.2.12 | HMPREF9193_RS01260 [WP_021686227_1] or gpmA [WP_021686644_1] | -
Pyruvate-ferredoxin oxidoreductase | CoA + Pyruvate + 2 Oxidized ferredoxin → Acetyl-CoA + CO2 + H+ + 2 Reduced ferredoxin | cytosol | 1.2.7.1, 1.2.7.11 | nifJ [WP_021686479_1] | -
1,4-alpha-glucan branching enzyme (glycogen -> bglycogen) | Glycogen → Branching glycogen | cytosol | 2.4.1.18 | - | -
Glycogen phosphorylase | Branching glycogen + Phosphate → D-Glucose 1-phosphate | cytosol | 2.4.1.1 | HMPREF9193_RS02865 [WP_040847505_1] | -
Glucose-1-phosphate adenylyltransferase | ATP + D-Glucose 1-phosphate + H+ → ADPglucose + Diphosphate | cytosol | 2.7.7.27 | HMPREF9193_RS08280 [WP_040848028_1] | -
Glycogen synthase (ADPGlc) | ADPglucose → ADP + Glycogen + H+ | cytosol | 2.4.1.21 | HMPREF9193_RS00155 [WP_021686004_1] or HMPREF9193_RS04700 [WP_021686933_1] | -
Glycogen phosphorylase | Glycogen + Phosphate → D-Glucose 1-phosphate | cytosol | - | HMPREF9193_RS02865 [WP_040847505_1] | -

Subsystem: Glycolysis / Gluconeogenesis